Pathway: Taurine and hypotaurine metabolism - Streptomyces viridifaciens
KEGG pathway svr00430
Organism: Streptomyces viridifaciens (Prokaryotes > Bacteria > Actinomycetota > Streptomyces)
Genes are placed on KEGG's reference pathway by orthology. The organism may not use every step.
Class: Metabolism > Metabolism of other amino acids

Phosphate acetyltransferase-acetate kinase pathway, acetyl-CoA => acetate (module M00579, complete in this genome):
1. Acetyl-CoA <=> Acetyl phosphate. Acetyl-CoA + Orthophosphate <=> CoA + Acetyl phosphate (R00230, EC 2.3.1.8). Catalysed by phosphate acetyltransferase: CP971_11700.
2. Acetyl phosphate <=> Acetate. ATP + Acetate <=> ADP + Acetyl phosphate (R00315, EC 2.7.2.1). Catalysed by acetate kinase: CP971_11705.

Further reactions:
2-Oxoglutarate + Taurine => L-Glutamate + Sulfoacetaldehyde. Taurine + 2-Oxoglutarate <=> Sulfoacetaldehyde + L-Glutamate (R01684, EC 2.6.1.55). Catalysed by taurine---2-oxoglutarate transaminase: CP971_10890.
L-Glutamate => 2-Oxoglutarate. L-Glutamate + NAD+ + H2O <=> 2-Oxoglutarate + Ammonia + NADH + H+ (R00243, EC 1.4.1.2). Catalysed by glutamate dehydrogenase: CP971_20925.
Taurine => 5-L-Glutamyl-taurine. (5-L-Glutamyl)-peptide + Taurine <=> Peptide + 5-L-Glutamyl-taurine (R01687, EC 2.3.2.2). Catalysed by gamma-glutamyltranspeptidase / glutathione hydrolase: ggt (CP971_05775).
L-Alanine <=> Pyruvate. L-Alanine + NAD+ + H2O <=> Pyruvate + Ammonia + NADH + H+ (R00396, EC 1.4.1.1). Catalysed by alanine dehydrogenase: ald (CP971_08520).

Modules complete in this genome:
Phosphate acetyltransferase-acetate kinase pathway, acetyl-CoA => acetate (M00579)
